Organism: Oryza sativa ssp. indica
Source: MapMan bin assignment (PLAZA 5.0)

Genes assigned to this bin (1):
- OsR498G0102008000.01

MapMan bin: Lipid metabolism > lipid A biosynthesis > lipid-A-disaccharide synthase (LpxB)
Identifier: 5.6.4
Parent bin: Lipid metabolism > lipid A biosynthesis
